# Pcdhb10
Organism: Mus musculus (translated from human by orthology)
Evidence: text mining, prediction, high-throughput screens or automatic expansion of pathway diagrams; not curated as such by hand
Identifier: A4QMV0

Text-mined or predicted regulation:
- Transcription factors without a cited paper, each regulates transcription of Pcdhb10: Cebpb, Ep300, Max, Mxi1, Myc, Rad21, Smarcc1, Smc3, Stat1, Tfap2c [ENCODE-distal]; Ctcf [PAZAR, DoRothEA confidence D]